Pathway: Vitamin B6 metabolism - Triplophysa dalaica
KEGG pathway tdw00750
Organism: Triplophysa dalaica (Eukaryotes > Animals > Fishes > Cypriniformes)
The steps and any description are KEGG's general ones. This genome's genes are matched to them by orthology.
Class: Metabolism > Metabolism of cofactors and vitamins

Reactions
* 2-Oxo-3-hydroxy-4-phosphobutanoate <=> O-Phospho-4-hydroxy-L-threonine. O-Phospho-4-hydroxy-L-threonine + 2-Oxoglutarate <=> 2-Oxo-3-hydroxy-4-phosphobutanoate + L-Glutamate (R05085, EC 2.6.1.52). Catalysed by phosphoserine aminotransferase: psat1 (130419880).
* Pyridoxine phosphate => Pyridoxal phosphate. Pyridoxine phosphate + Oxygen <=> Hydrogen peroxide + Pyridoxal phosphate (R00278, EC 1.4.3.5). Catalysed by pyridoxamine 5'-phosphate oxidase: pnpo (130438652).
* Pyridoxal => Pyridoxal phosphate. ATP + Pyridoxal <=> ADP + Pyridoxal phosphate (R00174, EC 2.7.1.35). Catalysed by pyridoxine kinase: pdxka (130427137), pdxkb (130435111).
* Pyridoxal phosphate => Pyridoxal. Pyridoxal phosphate + H2O <=> Pyridoxal + Orthophosphate (R00173, EC 3.1.3.74). Catalysed by pyridoxal phosphatase: pdxp (130411690); pyridoxal phosphate phosphatase PHOSPHO2: phospho2 (130424828).
* Pyridoxal => 4-Pyridoxate. Pyridoxal + Oxygen + H2O <=> 4-Pyridoxate + Hydrogen peroxide (R01709, EC 1.2.3.1). Catalysed by aldehyde oxidase: aox6 (130429466), aox5 (130429468).
* Pyridoxine <=> Pyridoxal. Pyridoxine + Oxygen <=> Pyridoxal + Hydrogen peroxide (R01711, EC 1.4.3.5). Catalysed by pyridoxamine 5'-phosphate oxidase: pnpo.
* Pyridoxine => Pyridoxine phosphate. ATP + Pyridoxine <=> ADP + Pyridoxine phosphate (R01909, EC 2.7.1.35). Catalysed by pyridoxine kinase: pdxka, pdxkb.
* Pyridoxine phosphate => Pyridoxine. Pyridoxine + Orthophosphate <=> Pyridoxine phosphate + H2O (R01911, EC 3.1.3.74). Catalysed by pyridoxal phosphatase: pdxp; pyridoxal phosphate phosphatase PHOSPHO2: phospho2.
* Pyridoxamine phosphate => Pyridoxal phosphate. Pyridoxamine phosphate + H2O + Oxygen <=> Pyridoxal phosphate + Ammonia + Hydrogen peroxide (R00277, EC 1.4.3.5). Catalysed by pyridoxamine 5'-phosphate oxidase: pnpo.
* Pyridoxamine <=> Pyridoxal. Pyridoxamine + H2O + Oxygen <=> Pyridoxal + Ammonia + Hydrogen peroxide (R01710, EC 1.4.3.5). Catalysed by pyridoxamine 5'-phosphate oxidase: pnpo.
* Pyridoxamine => Pyridoxamine phosphate. ATP + Pyridoxamine <=> ADP + Pyridoxamine phosphate (R02493, EC 2.7.1.35). Catalysed by pyridoxine kinase: pdxka, pdxkb.
* Pyridoxamine phosphate => Pyridoxamine. Pyridoxamine + Orthophosphate <=> Pyridoxamine phosphate + H2O (R02494, EC 3.1.3.74). Catalysed by pyridoxal phosphatase: pdxp; pyridoxal phosphate phosphatase PHOSPHO2: phospho2.
